5-phospho-alpha-D-ribose 1-diphosphate biosynthesis in Allochromatium palmeri

Class: Metabolic intermediate biosynthesis. Proteins placed by automatic annotation (unreviewed entries).

Sub-pathway: 5-phospho-alpha-D-ribose 1-diphosphate from D-ribose 5-phosphate (route I)
Step 1 of 1: ribose-phosphate diphosphokinase (EC 2.7.6.1). Genes: prs (GJ668_09685, A0A6N8EFD5)
  D-ribose 5-phosphate + ATP = 5-phospho-alpha-D-ribose 1-diphosphate + AMP + H(+) [RHEA:15609]
